Protein glycosylation in Mycobacterium adipatum

Class: Protein modification. Proteins placed by automatic annotation (unreviewed entries).

Other members. Genes: A7U43_24130 (A0A172USA9)
